Protein lipoylation via exogenous pathway in Paenibacillus herberti

Class: Protein modification. Proteins placed by automatic annotation (unreviewed entries).

Sub-pathway: protein N(6)-(lipoyl)lysine from lipoate
Step 1 of 2: lipoate--protein ligase (EC 6.3.1.20). Genes: CGZ75_23465 (A0A229NTB9)
  L-lysyl-[lipoyl-carrier protein] + (R)-lipoate + ATP = N(6)-[(R)-lipoyl]-L-lysyl-[lipoyl-carrier protein] + AMP + diphosphate + H(+) [RHEA:49288]
